Organism: Vaccinium macrocarpon
Source: MapMan bin assignment (PLAZA 5.0)

Genes assigned to this bin (2):
- vmacro01251
- vmacro03513

MapMan bin: Cell cycle organisation > DNA replication > elongation > DNA polymerase epsilon complex > non-catalytic component Dpb2
Identifier: 13.2.3.3.2
Parent bin: Cell cycle organisation > DNA replication > elongation > DNA polymerase epsilon complex
